Organism: Snodgrassella alvi. Proteins placed by automatic annotation (unreviewed entries).

Sub-pathway: D-ribose 5-phosphate from D-ribulose 5-phosphate (non-oxidative stage)
Step 1 of 1: ribose-5-phosphate isomerase (EC 5.3.1.6). Genes: rpiA (BHC54_07225, A0A2N9X581)
  aldehydo-D-ribose 5-phosphate = D-ribulose 5-phosphate [RHEA:14657]

Sub-pathway: D-glyceraldehyde 3-phosphate and beta-D-fructose 6-phosphate from D-ribose 5-phosphate and D-xylulose 5-phosphate (non-oxidative stage)
Step 2 of 3: transaldolase (EC 2.2.1.2). Genes: tal (BHC54_03215, A0A2N9X8G9)
  D-sedoheptulose 7-phosphate + D-glyceraldehyde 3-phosphate = D-erythrose 4-phosphate + beta-D-fructose 6-phosphate [RHEA:17053]

Sub-pathway: D-ribulose 5-phosphate from D-glucose 6-phosphate (oxidative stage)
Step 2 of 3: 6-phosphogluconolactonase (EC 3.1.1.31). Genes: pgl (BHC54_04750, A0A2N9X7K9)
  6-phospho-D-glucono-1,5-lactone + H2O = 6-phospho-D-gluconate + H(+) [RHEA:12556]

Pathway: pentose phosphate pathway (carbohydrate degradation) in Snodgrassella alvi.
